AGORA2 Bifidobacterium pseudocatenulatum ERR1204070: Heme synthesis
Organism: Bifidobacterium pseudocatenulatum ERR1204070
7 reactions and 1 gene.

1. Ferrochelatase, Cytosol (FCLTc)
   Fe2+ + Protoporphyrin => 2 H+ + Protoheme  (cytosol)

2. glutamate-1-semialdehyde aminotransferase (G1SAT), EC 5.4.3.8
   L-Glutamate 1-semialdehyde <=> 5-Amino-4-oxopentanoate  (cytosol)

3. Porphobilinogen Synthase (PPBNGS), EC 4.2.1.24
   2 5-Amino-4-oxopentanoate => 2 H2O + H+ + Porphobilinogen  (cytosol)

4. Hydroxymethylbilane Synthase (HMBS), EC 2.5.1.61, 4.3.1.8
   H2O + 4 Porphobilinogen => Hydroxymethylbilane + 4 Ammonium  (cytosol)

5. Uroporphyrinogen-Iii Synthase (UPP3S), EC 4.2.1.75
   Hydroxymethylbilane => H2O + Uroporphyrinogen III  (cytosol)

6. Uroporphyrinogen Decarboxylase (Uroporphyrinogen Iii) (UPPDC1), EC 4.1.1.37
   4 H+ + Uroporphyrinogen III => 4 CO2 + Coproporphyrinogen III  (cytosol)

7. Coproporphyrinogen Oxidase (O2 Required) (CPPPGO), EC 1.3.3.3
   Coproporphyrinogen III + 2 H+ + O2 => 2 CO2 + 2 H2O + Protoporphyrinogen IX  (cytosol)
   Genes: ERR1204070.contigs.RAST.CDS.1757